(S)-3-hydroxy-3-methylglutaryl-CoA degradation in Botryobasidium botryosum FD-172 SS1

Class: Metabolic intermediate metabolism. Proteins placed by automatic annotation (unreviewed entries).

Sub-pathway: acetoacetate from (S)-3-hydroxy-3-methylglutaryl-CoA
Step 1 of 1: hydroxymethylglutaryl-CoA lyase (EC 4.1.3.4). Genes: BOTBODRAFT_176371 (A0A067MKN3)
  (3S)-3-hydroxy-3-methylglutaryl-CoA = acetoacetate + acetyl-CoA [RHEA:24404]
